SCRT1: predicted functional interactions
Reactome functional interaction network. Organism: Homo sapiens.

SCRT1 has a predicted functional interaction (classifier score) with DMBX1 (0.89), INSM2 (0.89), SCRT2 (0.88), SLC2A4RG (0.90), SNAI3 (0.89), ZBTB18 (0.89), ZBTB20 (0.89), ZBTB42 (0.89), ZBTB49 (0.89), ZFP1 (0.89), ZFP14 (0.89), ZFP28 (0.89), ZFP30 (0.91), ZFP37 (0.89), ZFP57 (0.89), ZFP69 (0.89), ZFP69B (0.89), ZFP82 (0.89), ZFP92 (0.89), ZIK1 (0.89), ZIM3 (0.91), ZKSCAN1 (0.89), ZKSCAN3 (0.88), ZKSCAN4 (0.89), ZKSCAN7 (0.89), ZKSCAN8 (0.89), ZNF100 (0.89), ZNF12 (0.89), ZNF132 (0.89), ZNF135 (0.89), ZNF14 (0.89), ZNF140 (0.89), ZNF154 (0.89), ZNF155 (0.89), ZNF157 (0.89), ZNF160 (0.89), ZNF169 (0.88), ZNF17 (0.91), ZNF18 (0.89), ZNF181 (0.89), ZNF182 (0.91), ZNF189 (0.89), ZNF19 (0.89), ZNF2 (0.91), ZNF202 (0.89), ZNF213 (0.89), ZNF215 (0.89), ZNF221 (0.89), ZNF222 (0.89), ZNF223 (0.88), ZNF225 (0.89), ZNF23 (0.89), ZNF233 (0.89), ZNF234 (0.89), ZNF235 (0.89), ZNF239 (0.89), ZNF248 (0.89), ZNF25 (0.89), ZNF250 (0.89), ZNF251 (0.89), ZNF256 (0.89), ZNF26 (0.89), ZNF263 (0.89), ZNF264 (0.89), ZNF266 (0.92), ZNF28 (0.91), ZNF283 (0.89), ZNF284 (0.89), ZNF285 (0.89), ZNF286A (0.89), ZNF30 (0.89), ZNF300 (0.89), ZNF302 (0.89), ZNF304 (0.89), ZNF311 (0.89), ZNF316 (0.91), ZNF317 (0.89), ZNF320 (0.89), ZNF322 (0.89), ZNF324 (0.89), ZNF324B (0.89), ZNF333 (0.89), ZNF334 (0.89), ZNF345 (0.89), ZNF347 (0.89), ZNF354A (0.89), ZNF354B (0.89), ZNF354C (0.91), ZNF37A (0.89), ZNF382 (0.91), ZNF383 (0.91), ZNF394 (0.89), ZNF397 (0.89), ZNF416 (0.91), ZNF417 (0.88), ZNF420 (0.89), ZNF432 (0.89), ZNF433 (0.88), ZNF436 (0.91), ZNF44 (0.89), ZNF441 (0.89), ZNF442 (0.89), ZNF443 (0.89), ZNF446 (0.89), ZNF454 (0.89), ZNF461 (0.89), ZNF467 (0.89), ZNF468 (0.89), ZNF470 (0.89), ZNF471 (0.89), ZNF483 (0.89), ZNF485 (0.91), ZNF486 (0.89), ZNF490 (0.91), ZNF500 (0.89), ZNF510 (0.89), ZNF514 (0.91), ZNF517 (0.89), ZNF527 (0.89), ZNF528 (0.89), ZNF529 (0.89), ZNF530 (0.89), ZNF534 (0.91), ZNF546 (0.89), ZNF547 (0.91), ZNF548 (0.89), ZNF549 (0.89), ZNF551 (0.89), ZNF552 (0.89), ZNF554 (0.91), ZNF556 (0.89), ZNF557 (0.89), ZNF558 (0.89), ZNF560 (0.89), ZNF561 (0.89), ZNF563 (0.89), ZNF565 (0.89), ZNF566 (0.89), ZNF57 (0.89), ZNF570 (0.89), ZNF571 (0.89), ZNF573 (0.89), ZNF577 (0.89), ZNF578 (0.89), ZNF582 (0.89), ZNF583 (0.89), ZNF584 (0.91), ZNF586 (0.89), ZNF596 (0.89), ZNF605 (0.89).
SCRT1 has a predicted functional interaction (classifier score) with ZNF607 (0.89), ZNF610 (0.89), ZNF611 (0.89), ZNF615 (0.89), ZNF616 (0.89), ZNF620 (0.89), ZNF621 (0.91), ZNF624 (0.89), ZNF630 (0.91), ZNF641 (0.89), ZNF646 (0.88), ZNF648 (0.89), ZNF653 (0.89), ZNF665 (0.89), ZNF669 (0.89), ZNF670 (0.88), ZNF674 (0.89), ZNF677 (0.89), ZNF684 (0.89), ZNF689 (0.89), ZNF692 (0.89), ZNF699 (0.89), ZNF7 (0.89), ZNF700 (0.89), ZNF701 (0.91), ZNF705A (0.89), ZNF705G (0.89), ZNF708 (0.89), ZNF709 (0.89), ZNF713 (0.89), ZNF726 (0.89), ZNF74 (0.89), ZNF749 (0.89), ZNF75A (0.89), ZNF75D (0.89), ZNF761 (0.89), ZNF764 (0.89), ZNF766 (0.89), ZNF77 (0.89), ZNF773 (0.89), ZNF776 (0.89), ZNF777 (0.89), ZNF778 (0.88), ZNF780A (0.89), ZNF780B (0.89), ZNF789 (0.89), ZNF790 (0.89), ZNF791 (0.89), ZNF793 (0.89), ZNF799 (0.89), ZNF8 (0.88), ZNF805 (0.89), ZNF808 (0.89), ZNF81 (0.89), ZNF813 (0.89), ZNF816 (0.89), ZNF823 (0.89), ZNF829 (0.89), ZNF85 (0.89), ZNF860 (0.89), ZNF875 (0.89), ZNF879 (0.89), ZNF891 (0.89), ZNF90 (0.89), ZSCAN25 (0.91), ZSCAN26 (0.89), ZSCAN32 (0.89).